External stimuli response > pathogen > defense mechanisms > pathogen polygalacturonase inhibitor (PGIP)
Beta vulgaris subsp. vulgaris, MapMan bin assignment (MapMan store resource 534)

Identifier: 26.9.3.4
Parent bin: External stimuli response > pathogen > defense mechanisms

Genes assigned to this bin (12):
- bv3_060700_pfzp
- bv3_060710_pkjc
- bv3_060720_dkyr
- bv3_060730_xzyi
- bv3_060740_mupo
- bv3_060750_yrdi
- bv3_060780_dpcs
- bv4_076040_nyfc
- bv4_088310_wsns
- bv4_088320_fwja
- bv4_088330_aknt
- bv4_088340_qgmd
